Organism: Brochothrix campestris FSL F6-1037. Proteins placed by automatic annotation (unreviewed entries).

Sub-pathway: ppGpp from GTP
Step 1 of 2: GTP diphosphokinase (EC 2.7.6.5). Genes: BCAMP_02380 (W7CY69)
  GTP + ATP = guanosine 3'-diphosphate 5'-triphosphate + AMP [RHEA:22088]

Not placed at a step:
Other members. Genes: BCAMP_03505 (W7D7L3)

Pathway: ppGpp biosynthesis (purine metabolism) in Brochothrix campestris FSL F6-1037.
